# Phenylalanine, tyrosine and tryptophan biosynthesis - Paenacidovorax monticola
KEGG pathway amon00400
Organism: Paenacidovorax monticola (Prokaryotes > Bacteria > Betaproteobacteria > Paenacidovorax)
Genes are placed on KEGG's reference pathway by orthology. The organism may not use every step.
Class: Metabolism > Amino acid metabolism

Phenylalanine biosynthesis, chorismate => phenylpyruvate => phenylalanine (module M00024, complete in this genome)
1. Chorismate <=> Prephenate (R01715, EC 5.4.99.5). Catalysed by chorismate mutase / prephenate dehydratase: pheA (H9L24_06870).
2. Prephenate => Phenylpyruvate. Prephenate <=> Phenylpyruvate + H2O + CO2 (R01373, EC 4.2.1.51, 4.2.1.91). Catalysed by cyclohexadienyl dehydratase: H9L24_04265; chorismate mutase / prephenate dehydratase: pheA.
3. Phenylpyruvate <=> L-Phenylalanine. L-Phenylalanine + 2-Oxoglutarate <=> Phenylpyruvate + L-Glutamate (R00694, EC 2.6.1.57, 2.6.1.9). Catalysed by histidinol-phosphate aminotransferase: H9L24_00825, H9L24_03170, H9L24_19785; aromatic-amino-acid transaminase: H9L24_05270.

Tyrosine biosynthesis, chorismate => HPP => tyrosine (module M00025, complete in this genome)
1. Chorismate <=> Prephenate. Reaction R01715 (pheA), as in step 1 of module M00024.
2. Prephenate <=> 3-(4-Hydroxyphenyl)pyruvate. Prephenate + NAD+ <=> 3-(4-Hydroxyphenyl)pyruvate + CO2 + NADH + H+ (R01728, EC 1.3.1.12). Catalysed by prephenate dehydrogenase: H9L24_06875.
3. 3-(4-Hydroxyphenyl)pyruvate <=> L-Tyrosine. L-Tyrosine + 2-Oxoglutarate <=> 3-(4-Hydroxyphenyl)pyruvate + L-Glutamate (R00734, EC 2.6.1.57, 2.6.1.9). Catalysed by histidinol-phosphate aminotransferase: H9L24_00825, H9L24_03170, H9L24_19785; aromatic-amino-acid transaminase: H9L24_05270.

Shikimate pathway, phosphoenolpyruvate + erythrose-4P => chorismate (module M00022, partly present)
1. Phosphoenolpyruvate + D-Erythrose 4-phosphate => 2-Dehydro-3-deoxy-D-arabino-heptonate 7-phosphate. Phosphoenolpyruvate + D-Erythrose 4-phosphate + H2O <=> 2-Dehydro-3-deoxy-D-arabino-heptonate 7-phosphate + Orthophosphate (R01826, EC 2.5.1.54). Catalysed by 3-deoxy-7-phosphoheptulonate synthase: H9L24_11980, H9L24_15635.
2. 2-Dehydro-3-deoxy-D-arabino-heptonate 7-phosphate => 3-Dehydroquinate. Reaction R03083. No gene is listed for this step.
3. 3-Dehydroquinate <=> 3-Dehydroshikimate. 3-Dehydroquinate <=> 3-Dehydroshikimate + H2O (R03084, EC 4.2.1.10). Catalysed by 3-dehydroquinate dehydratase II: aroQ (H9L24_08200).
4. 3-Dehydroshikimate <=> Shikimate. Shikimate + NADP+ <=> 3-Dehydroshikimate + NADPH + H+ (R02413, EC 1.1.1.25). Catalysed by shikimate dehydrogenase: aroE (H9L24_12050).
5. Shikimate => Shikimate 3-phosphate. ATP + Shikimate <=> ADP + Shikimate 3-phosphate (R02412, EC 2.7.1.71). Catalysed by shikimate kinase: H9L24_19650.
6. Shikimate 3-phosphate <=> 5-O-(1-Carboxyvinyl)-3-phosphoshikimate. Phosphoenolpyruvate + Shikimate 3-phosphate <=> Orthophosphate + 5-O-(1-Carboxyvinyl)-3-phosphoshikimate (R03460, EC 2.5.1.19). Catalysed by 3-phosphoshikimate 1-carboxyvinyltransferase: H9L24_06880.
7. 5-O-(1-Carboxyvinyl)-3-phosphoshikimate => Chorismate. 5-O-(1-Carboxyvinyl)-3-phosphoshikimate <=> Chorismate + Orthophosphate (R01714, EC 4.2.3.5). Catalysed by chorismate synthase: aroC (H9L24_07600).

Tryptophan biosynthesis, chorismate => tryptophan (module M00023, partly present)
1. Chorismate => Anthranilate. Chorismate + Ammonia <=> Anthranilate + Pyruvate + H2O (R00985, EC 4.1.3.27). Catalysed by anthranilate synthase component II: H9L24_12960. Alternatively: Chorismate + L-Glutamine <=> Anthranilate + Pyruvate + L-Glutamate (R00986, EC 4.1.3.27). Catalysed by anthranilate synthase component II: H9L24_12960.
2. Anthranilate <=> N-(5-Phospho-D-ribosyl)anthranilate. N-(5-Phospho-D-ribosyl)anthranilate + Diphosphate <=> Anthranilate + 5-Phospho-alpha-D-ribose 1-diphosphate (R01073, EC 2.4.2.18). Catalysed by anthranilate phosphoribosyltransferase: trpD (H9L24_12945).
3. N-(5-Phospho-D-ribosyl)anthranilate <=> 1-(2-Carboxyphenylamino)-1-deoxy-D-ribulose 5-phosphate (R03509, EC 5.3.1.24). Catalysed by phosphoribosylanthranilate isomerase: H9L24_09455.
4. 1-(2-Carboxyphenylamino)-1-deoxy-D-ribulose 5-phosphate <=> Indoleglycerol phosphate. 1-(2-Carboxyphenylamino)-1-deoxy-D-ribulose 5-phosphate <=> Indoleglycerol phosphate + CO2 + H2O (R03508, EC 4.1.1.48). Catalysed by indole-3-glycerol phosphate synthase: trpC (H9L24_12935).
5. Indoleglycerol phosphate <=> L-Tryptophan. L-Serine + Indoleglycerol phosphate <=> L-Tryptophan + D-Glyceraldehyde 3-phosphate + H2O (R02722, EC 4.2.1.20). Catalysed by tryptophan synthase alpha chain: H9L24_09465; tryptophan synthase beta chain: trpB (H9L24_04100), trpB (H9L24_09460).

Further reactions
- Prephenate => L-Arogenate. Oxaloacetate + L-Arogenate <=> L-Aspartate + Prephenate (R01731, EC 2.6.1.57). Catalysed by aromatic-amino-acid transaminase: H9L24_05270.
- L-Arogenate => L-Phenylalanine. L-Arogenate <=> L-Phenylalanine + H2O + CO2 (R00691, EC 4.2.1.51, 4.2.1.91). Catalysed by cyclohexadienyl dehydratase: H9L24_04265; chorismate mutase / prephenate dehydratase: pheA.
- Indoleglycerol phosphate <=> Indole. Indoleglycerol phosphate <=> Indole + D-Glyceraldehyde 3-phosphate (R02340, EC 4.2.1.20). Catalysed by tryptophan synthase alpha chain: H9L24_09465; tryptophan synthase beta chain: trpB.
- Indole => L-Tryptophan. L-Serine + Indole <=> L-Tryptophan + H2O (R00674, EC 4.2.1.20). Catalysed by tryptophan synthase alpha chain: H9L24_09465; tryptophan synthase beta chain: trpB.
- L-Phenylalanine => L-Tyrosine. Tetrahydrobiopterin + L-Phenylalanine + Oxygen <=> Dihydrobiopterin + L-Tyrosine + H2O (R01795, EC 1.14.16.1). Catalysed by phenylalanine-4-hydroxylase: H9L24_18125.

Modules complete in this genome
- Phenylalanine biosynthesis, chorismate => phenylpyruvate => phenylalanine (M00024)
- Tyrosine biosynthesis, chorismate => HPP => tyrosine (M00025)
